MapMan bin: Coenzyme metabolism > coenzyme A biosynthesis > phosphopantothenoylcysteine synthetase
Species: Marchantia polymorpha
Database: MapMan bin assignment (PLAZA 5.0)
Identifier: 7.4.3
Parent bin: Coenzyme metabolism > coenzyme A biosynthesis

Genes assigned to this bin (1):
- Mapoly0004s0284
